# Trueperella pyogenes 350455

Carbohydrate-active enzymes of this genome, by CAZy family (locus or protein name [GenBank protein]).
Taxonomy ID: 1661
Lineage: cellular organisms; Bacteria; Bacillati; Actinomycetota; Actinomycetes; Actinomycetales; Actinomycetaceae; Trueperella
Glycoside Hydrolases (GH) in 2 proteins

GH2 (2): QEV70_02125 [WZJ82678.1]; QEV70_01700 [WZJ82599.1]